Ubiquinone and other terpenoid-quinone biosynthesis in Anaerostipes hadrus ERR1022326
Subsystem of AGORA2 Anaerostipes hadrus ERR1022326, a genome-scale metabolic model of Anaerostipes hadrus ERR1022326, version 2.01. It holds 13 reactions.

1. Chorismate pyruvate lyase, EC 4.1.3.40
   chorismate => 4-hydroxybenzoate + Pyruvate  (cytosol)

2. Hydroxybenzoate octaprenyltransferase, EC 2.5.1.39
   4-hydroxybenzoate + all-trans-Octaprenyl diphosphate => 3-Octaprenyl-4-hydroxybenzoate + Diphosphate  (cytosol)

3. Octaprenyl-hydroxybenzoate decarboxylase, EC 4.1.1.-
   3-Octaprenyl-4-hydroxybenzoate + H+ => 2-Octaprenylphenol + CO2  (cytosol)

4. 2-Octaprenylphenol hydroxylase (anaerobic)
   2-Octaprenylphenol + 2 ATP + 3 H2O + NAD+ => 2-Octaprenyl-6-hydroxyphenol + 2 ADP + 3 H+ + NADH + 2 phosphate  (cytosol)

5. 2-octaprenyl-6-hydroxyphenol methylase, EC 2.1.1.222, 2.1.1.64
   2-Octaprenyl-6-hydroxyphenol + S-Adenosyl-L-methionine => 2-Octaprenyl-6-methoxyphenol + S-Adenosyl-L-homocysteine + H+  (cytosol)

6. 2-octaprenyl-6-methoxyphenol hydroxylase (anaerobic), EC 1.14.13.-
   2-Octaprenyl-6-methoxyphenol + 2 ATP + 3 H2O + NAD+ => 2-Octaprenyl-6-methoxy-1,4-benzoquinol + 2 ADP + 3 H+ + NADH + 2 phosphate  (cytosol)

7. 2-Octaprenyl-6-methoxy-benzoquinol methylase, EC 2.1.1.201
   2-Octaprenyl-6-methoxy-1,4-benzoquinol + S-Adenosyl-L-methionine => 2-Octaprenyl-3-methyl-6-methoxy- 1,4-benzoquinol + S-Adenosyl-L-homocysteine + H+  (cytosol)

8. 2-Octaprenyl-3-methyl-6-methoxy-1,4-benzoquinol hydroxylase (anaerobic), EC 1.14.13.-
   2-Octaprenyl-3-methyl-6-methoxy- 1,4-benzoquinol + 2 ATP + 3 H2O + NAD+ => 2-Octaprenyl-3-methyl-5-hydroxy-6-methoxy-1,4-benzoquinol + 2 ADP + 3 H+ + NADH + 2 phosphate  (cytosol)

9. 3-Dimethylubiquinonol 3-methyltransferase, EC 2.1.1.64
   2-Octaprenyl-3-methyl-5-hydroxy-6-methoxy-1,4-benzoquinol + S-Adenosyl-L-methionine => S-Adenosyl-L-homocysteine + H+ + Ubiquinol-8  (cytosol)

10. S-adenosylmethione:2-demthylmenaquinone methyltransferase (menaquinone 7), reversed, EC 2.1.1.163
   S-Adenosyl-L-homocysteine + H+ + Menaquinone 7 => 2-Demethylmenaquinone 7 + S-Adenosyl-L-methionine  (cytosol)

11. 1,4-dihydroxy-2-naphthoate polyprenyltransferase, EC 2.5.1.74
   2-Demethylmenaquinone 7 + CO2 + NADH + Diphosphate => 1,4-Dihydroxy-2-naphthoate + all-trans-Heptaprenyl diphosphate + NAD+  (cytosol)

12. 1,4-dihydroxy-2-naphthoate octaprenyltransferase, EC 2.5.1.74
   1,4-Dihydroxy-2-naphthoate + H+ + all-trans-Octaprenyl diphosphate => 2-Demethylmenaquinol 8 + CO2 + Diphosphate  (cytosol)

13. S-adenosylmethione:2-demthylmenaquinole methyltransferase (menaquinone 8), EC 2.1.1.163
   2-Demethylmenaquinol 8 + S-Adenosyl-L-methionine => S-Adenosyl-L-homocysteine + H+ + Menaquinol 8  (cytosol)